Pathway: Pentose and glucuronate interconversions - Anthonomus grandis grandis (boll weevil)
KEGG pathway agrg00040
Organism: Anthonomus grandis grandis (boll weevil) (Eukaryotes > Animals > Insects > Coleoptera)
The steps and any description are KEGG's general ones. This genome's genes are matched to them by orthology.
Only part of this genome's gene assignments is listed here.
Class: Metabolism > Carbohydrate metabolism

Glucuronate pathway (uronate pathway) (module M00014, partly present)
(1) UDP-glucose <=> UDP-glucuronate. UDP-glucose + H2O + 2 NAD+ <=> UDP-glucuronate + 2 NADH + 2 H+ (R00286, EC 1.1.1.22). Catalysed by UDPglucose 6-dehydrogenase: sgl (126739676).
(2) UDP-glucuronate <=> beta-D-Glucuronoside. UDP-glucuronate + ROH <=> UDP + beta-D-Glucuronoside (R01383, EC 2.4.1.17). Catalysed by glucuronosyltransferase: 126735957, 126739701, 126740874, 126741165, Ugt36E1 (126742913), 126747290, 126747293, 126747552, 126747833, 126749482, 126750108, 126750350.
(3) beta-D-Glucuronoside => D-Glucuronate. H2O + beta-D-Glucuronoside <=> D-Glucuronate + Alcohol (R01478, EC 3.2.1.31). Catalysed by beta-glucuronidase: 126741183, 126741345, 126744031.
(4) D-Glucuronate <=> L-Gulonate. L-Gulonate + NADP+ <=> D-Glucuronate + NADPH + H+ (R01481, EC 1.1.1.2). Catalysed by alcohol dehydrogenase (NADP+): 126736395, 126748758.
(5) L-Gulonate <=> 3-Dehydro-L-gulonate. Reaction R02640.
(6) 3-Dehydro-L-gulonate <=> L-Xylulose. Reaction R01905.
(7) L-Xylulose <=> Xylitol. Xylitol + NADP+ <=> L-Xylulose + NADPH + H+ (R01904, EC 1.1.1.10). Catalysed by L-xylulose reductase: 126737260, 126737644.
(8) Xylitol <=> D-Xylulose. Xylitol + NAD+ <=> D-Xylulose + NADH + H+ (R01896, EC 1.1.1.14). Catalysed by L-iditol 2-dehydrogenase: 126742910, 126744855.
(9) D-Xylulose <=> D-Xylulose 5-phosphate. ATP + D-Xylulose <=> ADP + D-Xylulose 5-phosphate (R01639, EC 2.7.1.17). Catalysed by xylulokinase: 126736736.

Pectin degradation (module M00081, partly present)
(1) Pectin => Pectate. Pectin + n H2O <=> n Methanol + Pectate (R02362, EC 3.1.1.11). Catalysed by pectinesterase: 126741495, 126741637.
(2) Pectate => Digalacturonate. Pectate + H2O <=> Digalacturonate + Pectate (R02360, EC 3.2.1.15). Catalysed by polygalacturonase: 126737653, 126738537, 126738539, 126738540, 126738686, 126738687, 126738707, 126739516, 126741265, 126741359, 126741482, 126741695, 126741696, 126741697, 126741698, 126741700, 126742034, 126742035, 126742440, 126742441, 126742442, 126742443, 126742445, 126742446, 126750691.
(3) Digalacturonate => D-Galacturonate. Reaction R07413.

Further reactions
D-Glucose 1-phosphate => UDP-glucose. UTP + D-Glucose 1-phosphate <=> Diphosphate + UDP-glucose (R00289, EC 2.7.7.9). Catalysed by UTP--glucose-1-phosphate uridylyltransferase: 126736893.
Xylitol <=> D-Xylose. Xylitol + NADP+ <=> D-Xylose + NADPH + H+ (R01431, EC 1.1.1.21). Catalysed by aldehyde reductase: 126738742, 126746872, 126746873, 126746907, 126746908, 126750375.
D-Xylose => D-Xylonolactone. D-Xylose + NADP+ <=> D-Xylonolactone + NADPH + H+ (R01430, EC 1.1.1.179). Catalysed by dihydrodiol dehydrogenase / D-xylose 1-dehydrogenase (NADP): 126737952.
Pectate => D-Galacturonate. Pectate + H2O <=> D-Galacturonate + Pectate (R01982, EC 3.2.1.15). Catalysed by polygalacturonase: 126737653, 126738537, 126738539, 126738540, 126738686, 126738687, 126738707, 126739516, 126741265, 126741359, 126741482, 126741695, 126741696, 126741697, 126741698, 126741700, 126742034, 126742035, 126742440, 126742441, 126742442, 126742443, 126742445, 126742446, 126750691.
D-Ribulose 5-phosphate <=> D-Xylulose 5-phosphate (R01529, EC 5.1.3.1). Catalysed by ribulose-phosphate 3-epimerase: Rpe (126734042).
D-Ribulose <=> D-Ribulose 5-phosphate. ATP + D-Ribulose <=> ADP + D-Ribulose 5-phosphate (R01526, EC 2.7.1.47). Catalysed by D-ribulokinase: 126742415, 126742715.
L-Arabitol <=> L-Arabinose. L-Arabitol + NAD+ <=> L-Arabinose + NADH + H+ (R01758, EC 1.1.1.21). Catalysed by aldehyde reductase: 126738742, 126746872, 126746873, 126746907, 126746908, 126750375.
L-Arabitol <=> L-Arabinose. L-Arabitol + NADP+ <=> L-Arabinose + NADPH + H+ (R01759, EC 1.1.1.21). Catalysed by aldehyde reductase: 126738742, 126746872, 126746873, 126746907, 126746908, 126750375.
D-Arabitol <=> D-Xylulose. D-Arabitol + NADP+ <=> D-Xylulose + NADPH + H+ (R07143, EC 1.1.1.287). Catalysed by D-arabinitol dehydrogenase (NADP+): 126733639.
D-Arabitol <=> D-Ribulose. D-Arabitol + NADP+ <=> D-Ribulose + NADPH + H+ (R07144, EC 1.1.1.287). Catalysed by D-arabinitol dehydrogenase (NADP+): 126733639.
